UMP biosynthesis via salvage pathway in Methanothermobacter marburgensis str. Marburg

Class: Pyrimidine metabolism. Proteins placed by automatic annotation (unreviewed entries).

Sub-pathway: UMP from uracil
Step 1 of 1: uracil phosphoribosyltransferase (EC 2.4.2.9). Genes: upp (MTBMA_c14980, D9PXX9)
  UMP + diphosphate = 5-phospho-alpha-D-ribose 1-diphosphate + uracil [RHEA:13017]
